Transferases: transferring alkyl or aryl groups, other than methyl groups (EC 2.5) in the metabolic network rhea_BACCR of Bacillus cereus (strain ATCC 14579 / DSM 31 / CCUG 7414 / JCM 2152 / NBRC 15305 / NCIMB 9373 / NCTC 2599 / NRRL B-3711)

- hydroxymethylbilane synthase: hydroxymethylbilane + 4 NH4(+) <=> 4 porphobilinogen + H2O [generic compartment 1]. Genes: hemC. EC 2.5.1.61
- 3-phosphoshikimate 1-carboxyvinyltransferase: 3-phosphoshikimate + phosphoenolpyruvate <=> 5-O-(1-carboxyvinyl)-3-phosphoshikimate + phosphate [generic compartment 1]. Genes: aroA. EC 2.5.1.19
- thiamine phosphate synthase: 4-amino-2-methyl-5-(diphosphooxymethyl)pyrimidine + 2 H(+) + 2-(2-carboxy-4-methylthiazol-5-yl)ethyl phosphate <=> diphosphate + CO2 + thiamine phosphate [generic compartment 1]. Genes: thiE. EC 2.5.1.3
- 6,7-dimethyl-8-ribityllumazine synthase: 6,7-dimethyl-8-(1-D-ribityl)lumazine + H(+) + phosphate + 2 H2O <=> 5-amino-6-(D-ribitylamino)uracil + (2S)-2-hydroxy-3-oxobutyl phosphate [generic compartment 1]. Genes: BC_4112. EC 2.5.1.78
- tRNA dimethylallyltransferase: adenosine(37) in tRNA + dimethylallyl diphosphate <=> N(6)-dimethylallyladenosine(37) in tRNA + diphosphate [generic compartment 1]. Genes: BC_3714. EC 2.5.1.75
- phosphatidylglycerol--prolipoprotein diacylglyceryl transferase: L-cysteinyl-[prolipoprotein] + a 1,2-diacyl-sn-glycero-3-phospho-(1'-sn-glycerol) <=> an S-1,2-diacyl-sn-glyceryl-L-cysteinyl-[prolipoprotein] + sn-glycerol 1-phosphate [generic compartment 1]. Genes: lgt. EC 2.5.1.145
- thiamine phosphate synthase: 4-amino-2-methyl-5-(diphosphooxymethyl)pyrimidine + H(+) + 4-methyl-5-(2-phosphooxyethyl)-thiazole <=> diphosphate + thiamine phosphate [generic compartment 1]. Genes: thiE. EC 2.5.1.3
- spermidine synthase: S-methyl-5'-thioadenosine + spermidine + H(+) <=> S-adenosyl 3-(methylsulfanyl)propylamine + putrescine [generic compartment 1]. Genes: BC_5371 or EJ379_RS26630. EC 2.5.1.16
- quinolinate synthase: iminosuccinate + dihydroxyacetone phosphate <=> H(+) + quinolinate + phosphate + 2 H2O [generic compartment 1]. Genes: nadA. EC 2.5.1.72
- thiamine phosphate synthase: 4-amino-2-methyl-5-(diphosphooxymethyl)pyrimidine + 2-[(2R,5Z)-2-carboxy-4-methylthiazol-5(2H)-ylidene]ethyl phosphate + 2 H(+) <=> diphosphate + CO2 + thiamine phosphate [generic compartment 1]. Genes: thiE. EC 2.5.1.3
- heme o synthase: diphosphate + Fe(II)-heme o <=> (2E,6E)-farnesyl diphosphate + heme b + H2O [generic compartment 1]. Genes: BC_3945. EC 2.5.1.141
- UDP-N-acetylglucosamine 1-carboxyvinyltransferase: UDP-N-acetyl-alpha-D-glucosamine + phosphoenolpyruvate <=> UDP-N-acetyl-3-O-(1-carboxyvinyl)-alpha-D-glucosamine + phosphate [generic compartment 1]. Genes: murA or murA. EC 2.5.1.7
- heptaprenylglyceryl phosphate synthase: diphosphate + 3-heptaprenyl-sn-glycero-1-phosphate <=> sn-glycerol 1-phosphate + all-trans-heptaprenyl diphosphate [generic compartment 1]. Genes: pcrB. EC 2.5.1.n9
- methionine adenosyltransferase: diphosphate + S-adenosyl-L-methionine + phosphate <=> ATP + L-methionine + H2O [generic compartment 1]. Genes: BC_4761. EC 2.5.1.6
